Pyridoxal 5'-phosphate biosynthesis in Desulforamulus hydrothermalis Lam5 = DSM 18033

Class: Cofactor biosynthesis. Proteins placed by automatic annotation (unreviewed entries).

Member: pyridoxal 5'-phosphate synthase (glutamine hydrolyzing) (EC 4.3.3.6). Genes: pdxS (DESHY_40067, K8DZI5)
  aldehydo-D-ribose 5-phosphate + D-glyceraldehyde 3-phosphate + L-glutamine = pyridoxal 5'-phosphate + L-glutamate + phosphate + 3 H2O + H(+) [RHEA:31507]
Member: pyridoxal 5'-phosphate synthase (glutamine hydrolyzing) (EC 4.3.3.6); glutaminase (EC 3.5.1.2). Genes: pdxT (DESHY_40068, K8EA93)
  aldehydo-D-ribose 5-phosphate + D-glyceraldehyde 3-phosphate + L-glutamine = pyridoxal 5'-phosphate + L-glutamate + phosphate + 3 H2O + H(+) [RHEA:31507]
  L-glutamine + H2O = L-glutamate + NH4(+) [RHEA:15889]
